Organism: Drosophila melanogaster
Category: Metabolite Pathway / Metabolic
Propagated by homology from PW000161

Summary:
The degradation of fatty acids occurs is many ways, but for the most part in most species it occurs mainly through the beta-oxidation cycle. Take mammals for example, in this subset of species we find that beta-oxidation takes place not only in mitochondria, but in peroxisomes as well. In contrast, it tends to be the case that in plants and fungi beta-oxidation is only seen in peroxisomes. The reason the beta-oxidation cycle is found to occur in both mitochondria and peroxisomes in mammals is thought to be that extremely long chain fatty acids will in fact undergo oxidation in both locations, an initial or first oxidation in peroxisomes and second oxidation in the mitochondria. There is however a difference between the oxidation cycle which occurs in both these organelles. Namely, that the oxidation undergone in peroxisomes does not have any coupling to ATP synthesis, unlike the corresponding oxidation which occurs in the mitochondria. We find rather that electrons are passed to molecules of oxygen, which produces hydrogen peroxide. Moreover, there is an enzyme which is found only peroxisomes which ties into this process. It can turn hydrogen peroxide back into water and oxygen and is catalase. To expound further the differences between the oxidation cycle found in the peroxisomes and the mitchondria consider the following three key differences. One, in the peroxisome the beta-oxidation cycle takes as a necessary input a special enzyme called, peroxisomal carnitine acyltransferase, which is needed to move an activated acyl group from outside the peroxisome to inside it. In mitochondrial oxidation similar but different enzymes are used called carnitine acyltransferase I and II. Difference number two is that oxidation in the peroxisome commences with catalysis induced by an enzyme called acyl CoA oxidase. Also, it should be noted that another enzyme called beta-ketothiolase which aids in peroxisomal beta-oxidation has a substrate specificity which differs from that of the mitochondrial beta-ketothiolase. Turning now to how the oxidation cycle function in mitochondria, note that the mitochondrial beta-oxidation pathway is composed of four repeating reactions that take place with each fatty acid molecule. The oxidation of fatty acid chains is a process of progress through repetition. With each turn of the cycle two carbons are removed from the fatty acid chain and the energy of the chemical bonds once housed by the molecule is captured by the reduced energy carriers NADH and FADH2. Acetyl-CoA is created in this 4 step reaction beta-oxidation process and is sent to the TCA cycle. Once inside the TCA cycle, the process of oxidation continues until even the acetyl-CoA is oxidized to CO2. More NADH and FADH2 result.

Proteins:
RE30473p (PEX11C, Q9VCN8); Multidrug resistance protein homolog 65 (Mdr65, Q9VRW3); CG2316, isoform A (Abcd1, Q7JUN3); Choline O-acetyltransferase (ChAT, Q9VE41); Congested-like trachea protein (colt, O01396); Peroxin 13 (Pex13, Q7JRD4); Very long-chain-fatty-acid--CoA ligase bubblegum (bgm, Q8MT84); Peroxin 14 (Pex14, Q9VPB8)

Metabolites:
Acetyl-CoA; Adenosine diphosphate; Adenosine triphosphate; Coenzyme A; Dodecanoic acid; Hexacosanoic acid; Hexacosanoyl-CoA; L-Acetylcarnitine; L-Carnitine; Lauroyl-CoA; Tetracosanoic acid; Tetracosanoyl-CoA; Tetradecanoyl-CoA

Steps:
1. Adenosine triphosphate + Hexacosanoic acid + Coenzyme A => Adenosine diphosphate + Hexacosanoyl-CoA; catalyst: Very long-chain-fatty-acid--CoA ligase bubblegum (bgm); EC 6.2.1.3; in Cytosol
2. Transport: Hexacosanoyl-CoA [Cytosol] => Hexacosanoyl-CoA [Peroxisome]; transporter: ATP-binding cassette sub-family D (Mdr65, Abcd1)
3. Adenosine triphosphate + Tetracosanoic acid + Coenzyme A => Adenosine diphosphate + Tetracosanoyl-CoA; catalyst: Very long-chain-fatty-acid--CoA ligase bubblegum (bgm); EC 6.2.1.3; in Cytosol
4. Transport: Tetracosanoyl-CoA [Cytosol] => Tetracosanoyl-CoA [Peroxisome]; transporter: ATP-binding cassette sub-family D (Mdr65, Abcd1)
5. Transport: Dodecanoic acid [Peroxisome] => Dodecanoic acid [Cytosol]; transporter: RE30473p (PEX11C)
6. Transport: Dodecanoic acid [Cytosol] => Dodecanoic acid [Mitochondrion]; transporter: Congested-like trachea protein (colt)
7. Coenzyme A + Dodecanoic acid => Lauroyl-CoA + L-Carnitine; catalyst: Choline O-acetyltransferase (ChAT); EC 2.3.1.21; in Cytosol
8. Lauroyl-CoA => Coenzyme A + Dodecanoic acid; catalyst: Choline O-acetyltransferase (ChAT); EC 2.3.1.137; in Peroxisome
9. L-Carnitine + Acetyl-CoA => Coenzyme A + L-Acetylcarnitine; catalyst: Choline O-acetyltransferase (ChAT); EC 2.3.1.7; in Peroxisome
10. Transport: L-Acetylcarnitine [Peroxisome] => L-Acetylcarnitine [Cytosol]; transporter: Peroxisomal membrane protein (Pex14, Pex13)
11. Transport: L-Acetylcarnitine [Cytosol] => L-Acetylcarnitine [Mitochondrial Matrix]; transporter: Congested-like trachea protein (colt)
12. L-Acetylcarnitine + L-Carnitine => Coenzyme A + Acetyl-CoA; catalyst: Choline O-acetyltransferase (ChAT); EC 2.3.1.7; in Mitochondrion

Linked pathways:
Beta oxidation via Hexacosanoyl-CoA, Lauroyl-CoA, Acetyl-CoA; Beta oxidation via Lauroyl-CoA, Acetyl-CoA; Beta oxidation via Tetracosanoyl-CoA, Acetyl-CoA, Tetradecanoyl-CoA

References:
PMID 10731132, PMID 12537572, PMID 12537569, PMID 3086876, PMID 2123874, PMID 1717651, PMID 2072901

Pathway: Beta Oxidation of Very Long Chain Fatty Acids (SMP0087411, PW088430)